A KEGG organism pathway
Organism: Vidua chalybeata (village indigobird) (Eukaryotes > Animals > Birds > Passeriformes)
Genes are placed on KEGG's reference pathway by orthology. The organism may not use every step.
Only part of this genome's gene assignments is listed here.

## Interactions and regulation (reference wiring, genes placed by orthology)
  L-Arginine inhibits CASTOR1.
  CASTOR1 inhibits MIOS group (MIOS, SEH1L, WDR24, WDR59, SEC13).
  CASTOR1 binds CASTOR2.
  MIOS group inhibits DEPDC5/NPRL3.
  DEPDC5/NPRL3 inhibits 128795392 [RRAGA_B].
  128795392 [RRAGA_B] binds RRAGD/RRAGC.
  SLC7A5 binds SLC3A2.
  AMP activates PRKAA2/PRKAA1/128783021 [PRKAA].
  PRKAA2/PRKAA1/128783021 [PRKAA] activates the complex of TSC1/TSC2 + TBC1D7 by phosphorylation.
  PRKAA2/PRKAA1/128783021 [PRKAA] inhibits MTOR by phosphorylation.
  The complex of TSC1/TSC2 + TBC1D7 inhibits RHEB.
  RHEB activates MTOR.
  MTOR binds MLST8, TELO2 and TTI1.
  MTOR activates GRB10, LPIN1/LPIN3/LPIN2 and RPS6KB2/RPS6KB1 by phosphorylation.
  MTOR inhibits ULK1/ULK2 and EIF4EBP1 by phosphorylation.
  TELO2 binds TTI1.
  RPS6KB2/RPS6KB1 activates EIF4B and RPS6 by phosphorylation.
  The complex of STK11 + STRADA/STRADB + CAB39L/CAB39 activates PRKAA2/PRKAA1/128783021 [PRKAA] by phosphorylation.
  SLC38A9 activates LAMTOR2/LAMTOR4.
  LAMTOR2/LAMTOR4 activates the complex of 128795392 [RRAGA_B] + RRAGD/RRAGC.
  The complex of 128795392 [RRAGA_B] + RRAGD/RRAGC activates MTOR.
  ATP6V1B2 group (ATP6V1B2, ATP6V1C2, ATP6V1C1, ATP6V1D, ATP6V1E1, ATP6V1G3, ATP6V1G1, ATP6V1H) activates LAMTOR2/LAMTOR4.
  FNIP1/FNIP2 activates the complex of 128795392 [RRAGA_B] + RRAGD/RRAGC.
  RNF152 inhibits 128795392 [RRAGA_B] by ubiquitination.
  WNT1 group (WNT1, WNT2, WNT2B, WNT4, WNT5B, WNT5A, WNT6, WNT10A, WNT11, WNT16, 128795378 [WNT11]) activates the complex of FZD7 group (FZD7, FZD1, FZD2, FZD3, FZD4, FZD8, FZD5, FZD6, FZD10, FZD9) + LRP6/LRP5.
  The complex of FZD7 group + LRP6/LRP5 activates DVL3/DVL1.
  DVL3/DVL1 inhibits GSK3B.
  GSK3B activates the complex of TSC1/TSC2 + TBC1D7 by phosphorylation.
  FZD7 group binds LRP6/LRP5.
  TNFRSF1A activates IKBKB.
  IKBKB inhibits the complex of TSC1/TSC2 + TBC1D7 by phosphorylation.
  DDIT4 activates the complex of TSC1/TSC2 + TBC1D7.
  DEPTOR/128796543 [DEPTOR] inhibits MTOR.
  PTEN inhibits Phosphatidylinositol-3,4,5-trisphosphate by phosphorylation.
  Phosphatidylinositol-3,4,5-trisphosphate activates PDPK1.
  PDPK1 activates AKT3/AKT1 by phosphorylation.
  AKT3/AKT1 activates CHUK.
  AKT3/AKT1 inhibits the complex of TSC1/TSC2 + TBC1D7 by phosphorylation.
  CHUK activates MTOR by phosphorylation.
  MTOR binds RICTOR.
  MTOR activates RHOA, PRKCA/PRKCB and 128785418 [SGK1] by phosphorylation.
  RICTOR binds PRR5/PRR5L.
  IGF1/INS activates IGF1R.
  IGF1R activates GRB2 and IRS1.
  GRB2 activates SOS1/SOS2.
  SOS1/SOS2 activates KRAS/NRAS.
  KRAS/NRAS activates BRAF/RAF1.
  BRAF/RAF1 activates MAP2K1/MAP2K2 by phosphorylation.
  MAP2K1/MAP2K2 activates MAPK1 by phosphorylation.
  MAPK1 activates RPS6KA3 group (RPS6KA3, RPS6KA2, RPS6KA6, RPS6KA1) by phosphorylation.
  MAPK1 inhibits the complex of TSC1/TSC2 + TBC1D7 by phosphorylation.
  RPS6KA3 group inhibits the complex of TSC1/TSC2 + TBC1D7 by phosphorylation.
  IRS1 activates PIK3CB group (PIK3CB, PIK3CA, PIK3CD, PIK3R1, PIK3R3, PIK3R2) by phosphorylation.
  PIK3CB group activates Phosphatidylinositol-3,4,5-trisphosphate.
  PIK3CB group activates MTOR by phosphorylation.
  GRB10 inhibits IGF1R.
  RPS6KB2/RPS6KB1 inhibits IRS1 by phosphorylation.

## Genes
  WNT2 (128788118): wingless-type MMTV integration site family, member 2 [K00182]
  WNT2B (128799632): wingless-type MMTV integration site family, member 2 [K00182]
  WNT4 (128798946): wingless-type MMTV integration site family, member 4 [K00408]
  WNT5B (128787990): wingless-type MMTV integration site family, member 5 [K00444]
  WNT5A (128794240): wingless-type MMTV integration site family, member 5 [K00444]
  WNT6 (128790774): wingless-type MMTV integration site family, member 6 [K00445]
  PIK3CB (128792956): phosphatidylinositol-4,5-bisphosphate 3-kinase catalytic subunit alpha/beta/delta [K00922; EC 2.7.1.153]
  PIK3CA (128793042): phosphatidylinositol-4,5-bisphosphate 3-kinase catalytic subunit alpha/beta/delta [K00922; EC 2.7.1.153]
  PIK3CD (128798989): phosphatidylinositol-4,5-bisphosphate 3-kinase catalytic subunit alpha/beta/delta [K00922; EC 2.7.1.153]
  PTEN (128791271): phosphatidylinositol-3,4,5-trisphosphate 3-phosphatase and dual-specificity protein phosphatase PTEN [K01110; EC 3.1.3.16, 3.1.3.48, 3.1.3.67]
  WNT10A (128790684): wingless-type MMTV integration site family, member 10 [K01357]
  WNT11 (128783853): wingless-type MMTV integration site family, member 11 [K01384]
  128795378: wingless-type MMTV integration site family, member 11 [K01384]
  WNT16 (128788725): wingless-type MMTV integration site family, member 16 [K01558]
  ATP6V1H (128790308): V-type H+-transporting ATPase subunit H [K02144]
  ATP6V1B2 (128800847): V-type H+-transporting ATPase subunit B [K02147]
  ATP6V1C2 (128785080): V-type H+-transporting ATPase subunit C [K02148]
  ATP6V1C1 (128789459): V-type H+-transporting ATPase subunit C [K02148]
  ATP6V1D (128790204): V-type H+-transporting ATPase subunit D [K02149]
  ATP6V1E1 (128788239): V-type H+-transporting ATPase subunit E [K02150]
  ATP6V1G3 (128792330): V-type H+-transporting ATPase subunit G [K02152]
  ATP6V1G1 (128798644): V-type H+-transporting ATPase subunit G [K02152]
  FZD2 (128800352): frizzled 2 [K02235]
  FZD3 (128785787): frizzled 3 [K02329]
  DVL3 (128792699): segment polarity protein dishevelled [K02353]
  DVL1 (128798788): segment polarity protein dishevelled [K02353]
  FZD4 (128784097): frizzled 4 [K02354]
  FZD8 (128786834): frizzled 5/8 [K02375]
  FZD5 (128791001): frizzled 5/8 [K02375]
  FZD6 (128787724): frizzled 6 [K02376]
  FZD7 (128790946): frizzled 1/7 [K02432]
  FZD1 (128792170): frizzled 1/7 [K02432]
  PIK3R1 (128781713): phosphoinositide-3-kinase regulatory subunit alpha/beta/delta [K02649]
  PIK3R3 (128792004): phosphoinositide-3-kinase regulatory subunit alpha/beta/delta [K02649]
  PIK3R2 (128800581): phosphoinositide-3-kinase regulatory subunit alpha/beta/delta [K02649]
  PRKCA (128797566): classical protein kinase C alpha type [K02677; EC 2.7.11.13]
  FZD10 (128797246): frizzled 9/10 [K02842]
  FZD9 (128798288): frizzled 9/10 [K02842]
  RPS6 (128802454): small subunit ribosomal protein S6e [K02991]
  LRP6 (128788470): low density lipoprotein receptor-related protein 5/6 [K03068]
  LRP5 (128789429): low density lipoprotein receptor-related protein 5/6 [K03068]
  GSK3B (128784698): glycogen synthase kinase 3 beta [K03083; EC 2.7.11.26]
  SOS1 (128784966): son of sevenless [K03099]
  SOS2 (128789745): son of sevenless [K03099]
  TNFRSF1A (128784028): tumor necrosis factor receptor superfamily member 1A [K03158]
  WNT1 (128801591): wingless-type MMTV integration site family, member 1 [K03209]
  EIF4B (128801446): translation initiation factor 4B [K03258]
  GRB2 (128797530): growth factor receptor-bound protein 2 [K04364]
  BRAF (128788358): B-Raf proto-oncogene serine/threonine-protein kinase [K04365; EC 2.7.11.1]
  RAF1 (128793917): RAF proto-oncogene serine/threonine-protein kinase [K04366; EC 2.7.11.1]
  MAP2K1 (128794638): mitogen-activated protein kinase kinase 1 [K04368; EC 2.7.12.2]
  MAP2K2 (128800697): mitogen-activated protein kinase kinase 2 [K04369; EC 2.7.12.2]
  MAPK1 (128796975): mitogen-activated protein kinase 1/3 [K04371; EC 2.7.11.24]
  RPS6KA3 (128783554): ribosomal protein S6 kinase alpha-1/2/3/6 [K04373; EC 2.7.11.1]
  RPS6KA2 (128785690): ribosomal protein S6 kinase alpha-1/2/3/6 [K04373; EC 2.7.11.1]
  RPS6KA6 (128795086): ribosomal protein S6 kinase alpha-1/2/3/6 [K04373; EC 2.7.11.1]
  RPS6KA1 (128799775): ribosomal protein S6 kinase alpha-1/2/3/6 [K04373; EC 2.7.11.1]
  AKT3 (128785101): RAC serine/threonine-protein kinase [K04456; EC 2.7.11.1]
  AKT1 (128789564): RAC serine/threonine-protein kinase [K04456; EC 2.7.11.1]
  CHUK (128791441): inhibitor of nuclear factor kappa-B kinase subunit alpha [K04467; EC 2.7.11.10]
  RHOA (128794014): Ras homolog gene family, member A [K04513]
  INS (128790092): insulin [K04526]
  RPS6KB2 (128789779): ribosomal protein S6 kinase beta [K04688; EC 2.7.11.1]
  RPS6KB1 (128797932): ribosomal protein S6 kinase beta [K04688; EC 2.7.11.1]
  IGF1R (128794563): insulin-like growth factor 1 receptor [K05087; EC 2.7.10.1]
  IGF1 (128787861): insulin-like growth factor 1 [K05459]
  PDPK1 (128796041): 3-phosphoinositide dependent protein kinase-1 [K06276; EC 2.7.11.1]
  SLC3A2 (128801945): solute carrier family 3, member 2 [K06519]
  128783021: 5'-AMP-activated protein kinase, catalytic alpha subunit [K07198; EC 2.7.11.31]
  PRKAA2 (128792503): 5'-AMP-activated protein kinase, catalytic alpha subunit [K07198; EC 2.7.11.31]
  PRKAA1 (128802446): 5'-AMP-activated protein kinase, catalytic alpha subunit [K07198; EC 2.7.11.31]
  MTOR (128798811): serine/threonine-protein kinase mTOR [K07203; EC 2.7.11.1]
  EIF4EBP1 (128800857): eukaryotic translation initiation factor 4E binding protein 1 [K07205]
  TSC1 (128798379): tuberous sclerosis 1 [K07206]
  TSC2 (128795935): tuberous sclerosis 2 [K07207]
  RHEB (128791198): Ras homolog enriched in brain [K07208]
  IKBKB (128800921): inhibitor of nuclear factor kappa-B kinase subunit beta [K07209; EC 2.7.11.10]
  STK11 (128800449): serine/threonine-protein kinase 11 [K07298; EC 2.7.11.1]
  KRAS (128788093): GTPase KRas [K07827]
  NRAS (128799618): GTPase NRas [K07828]
  MLST8 (128796211): target of rapamycin complex subunit LST8 [K08266]
  RICTOR (128802537): rapamycin-insensitive companion of mTOR [K08267]
  ULK2 (128798108): serine/threonine-protein kinase ULK2 [K08269; EC 2.7.11.1]
  DDIT4 (128791424): DNA-damage-inducible transcript 4 [K08270]
  STRADA (128800111): STE20-related kinase adapter protein alpha [K08271]
  CAB39L (128783807): calcium binding protein 39 [K08272]
  CAB39 (128792997): calcium binding protein 39 [K08272]
  TELO2 (128796456): telomere length regulation protein [K11137]
  128785418: serum/glucocorticoid-regulated kinase 1 [K13302; EC 2.7.11.1]
  SLC7A5 (128793856): solute carrier family 7 (L-type amino acid transporter), member 5 [K13780]
  SEC13 (128793894): protein transport protein SEC13 [K14004]
  SEH1L (128786296): nucleoporin SEH1 [K14299]
  SLC38A9 (128782096): solute carrier family 38 (sodium-coupled neutral amino acid transporter), member 9 [K14995]
  RNF152 (128798797): E3 ubiquitin-protein ligase RNF152 [K15705; EC 2.3.2.27]
  LPIN1 (128785497): phosphatidate phosphatase LPIN [K15728; EC 3.1.3.4]
  LPIN3 (128796802): phosphatidate phosphatase LPIN [K15728; EC 3.1.3.4]
  LPIN2 (128800922): phosphatidate phosphatase LPIN [K15728; EC 3.1.3.4]
  IRS1 (128793047): insulin receptor substrate 1 [K16172]
  128795392: Ras-related GTP-binding protein A/B [K16185]
  RRAGD (128785958): Ras-related GTP-binding protein C/D [K16186]
  RRAGC (128799790): Ras-related GTP-binding protein C/D [K16186]
  STRADB (128790526): STE20-related kinase adapter protein beta [K17532]
  PRKCB (128796205): classical protein kinase C beta type [K19662; EC 2.7.11.13]
  GRB10 (128795916): growth factor receptor-bound protein 10 [K20064]
  TBC1D7 (128796286): TBC1 domain family member 7 [K20396]
  LAMTOR2 (128801282): ragulator complex protein LAMTOR2 [K20398]
  LAMTOR4 (128802304): ragulator complex protein LAMTOR4 [K20399]
  FNIP1 (128795511): folliculin-interacting protein 1 [K20400]
  FNIP2 (128786987): folliculin-interacting protein 2 [K20401]
  128796543: DEP domain-containing mTOR-interacting protein [K20402]
  DEPTOR (128800389): DEP domain-containing mTOR-interacting protein [K20402]
  TTI1 (128796548): TELO2-interacting protein 1 [K20403]
  DEPDC5 (128796965): SEA/GATOR complex protein SEA1/DEPDC5 [K20404]
  NPRL3 (128796430): nitrogen permease regulator 3 [K20406]
  MIOS (128795318): SEA/GATOR complex protein SEA4/MIOS [K20407]
  WDR24 (128796159): SEA/GATOR complex protein SEA2/WDR24 [K20408]
  WDR59 (128793335): SEA/GATOR complex protein SEA3/WDR59 [K20409]
  PRR5 (128788741): proline-rich protein 5 [K20411]
  PRR5L (128790102): proline-rich protein 5 [K20411]
  ULK1 (128797030): serine/threonine-protein kinase ULK1 [K21357; EC 2.7.11.1]
  CASTOR1 (128797138): cytosolic arginine sensor for mTORC1 subunit 1 [K23080]
  CASTOR2 (128798159): cytosolic arginine sensor for mTORC1 subunit 2 [K23081]

This pathway is mTOR signaling pathway - Vidua chalybeata (village indigobird).
KEGG pathway vcha04150
Class: Environmental Information Processing > Signal transduction
